Peptidoglycan biosynthesis - Amylibacter sp. IMCC11727
KEGG pathway amyl00550
Organism: Amylibacter sp. IMCC11727 (Prokaryotes > Bacteria > Alphaproteobacteria > Amylibacter)
Projected from a reference pathway through KEGG orthologs, so not all of it need apply to this organism.
Only part of this genome's gene assignments is listed here.
Class: Metabolism > Glycan biosynthesis and metabolism

Peptidoglycan is a macromolecule made of long aminosugar strands cross-linked by short peptides. It forms the cell wall in bacteria surrounding the cytoplasmic membrane. The glycan strands are typically comprised of repeating N-acetylglucosamine (GlcNAc) and N-acetylmuramic acid (MurNAc) disaccharides. Each MurNAc is linked to a peptide of three to five amino acid residues. Disaccharide subunits are first assembled on the cytoplasmic side of the bacterial membrane on a polyisoprenoid anchor (lipid I and II). Polymerization of disaccharide subunits by transglycosylases and cross-linking of glycan strands by transpeptidases occur on the other side of the membrane. Bacterial cell wall biosynthesis inhibitors form a major class of antibiotics.

## Reactions
  UDP-N-acetyl-alpha-D-glucosamine => UDP-N-acetyl-3-(1-carboxyvinyl)-D-glucosamine. Phosphoenolpyruvate + UDP-N-acetyl-alpha-D-glucosamine <=> UDP-N-acetyl-3-(1-carboxyvinyl)-D-glucosamine + Orthophosphate (R00660, EC 2.5.1.7). Catalysed by UDP-N-acetylglucosamine 1-carboxyvinyltransferase: murA (QBD29_01860).
  UDP-N-acetyl-3-(1-carboxyvinyl)-D-glucosamine => UDP-N-acetylmuramate. UDP-N-acetylmuramate + NAD+ <=> UDP-N-acetyl-3-(1-carboxyvinyl)-D-glucosamine + NADH + H+ (R03191, EC 1.3.1.98). Catalysed by UDP-N-acetylmuramate dehydrogenase: murB (QBD29_13485).
  UDP-N-acetylmuramate => UDP-N-acetylmuramoyl-L-alanine. ATP + UDP-N-acetylmuramate + L-Alanine <=> ADP + Orthophosphate + UDP-N-acetylmuramoyl-L-alanine (R03193, EC 6.3.2.8). Catalysed by UDP-N-acetylmuramate--alanine ligase: murC (QBD29_13505).
  UDP-N-acetylmuramoyl-L-alanine => UDP-N-acetylmuramoyl-L-alanyl-D-glutamate. ATP + UDP-N-acetylmuramoyl-L-alanine + D-Glutamate <=> ADP + Orthophosphate + UDP-N-acetylmuramoyl-L-alanyl-D-glutamate (R02783, EC 6.3.2.9). Catalysed by UDP-N-acetylmuramoylalanine--D-glutamate ligase: murD (QBD29_06145).
  UDP-N-acetylmuramoyl-L-alanyl-gamma-D-glutamyl-L-lysine + D-Alanyl-D-alanine => UDPMurNAc(oyl-L-Ala-D-gamma-Glu-L-Lys-D-Ala-D-Ala). ATP + UDP-N-acetylmuramoyl-L-alanyl-gamma-D-glutamyl-L-lysine + D-Alanyl-D-alanine <=> ADP + Orthophosphate + UDPMurNAc(oyl-L-Ala-D-gamma-Glu-L-Lys-D-Ala-D-Ala) (R04573, EC 6.3.2.10). Catalysed by UDP-N-acetylmuramoyl-tripeptide--D-alanyl-D-alanine ligase: murF (QBD29_06135).
  UDPMurNAc(oyl-L-Ala-D-gamma-Glu-L-Lys-D-Ala-D-Ala) + di-trans,poly-cis-Undecaprenyl phosphate => MurAc(oyl-L-Ala-D-gamma-Glu-L-Lys-D-Ala-D-Ala)-diphospho-undecaprenol. UDPMurNAc(oyl-L-Ala-D-gamma-Glu-L-Lys-D-Ala-D-Ala) + di-trans,poly-cis-Undecaprenyl phosphate <=> UMP + MurAc(oyl-L-Ala-D-gamma-Glu-L-Lys-D-Ala-D-Ala)-diphospho-undecaprenol (R05629, EC 2.7.8.13). Catalysed by phospho-N-acetylmuramoyl-pentapeptide-transferase: mraY (QBD29_06140).
  MurAc(oyl-L-Ala-D-gamma-Glu-L-Lys-D-Ala-D-Ala)-diphospho-undecaprenol => Undecaprenyl-diphospho-N-acetylmuramoyl-(N-acetylglucosamine)-L-alanyl-gamma-D-glutamyl-L-lysyl-D-alanyl-D-alanine. MurAc(oyl-L-Ala-D-gamma-Glu-L-Lys-D-Ala-D-Ala)-diphospho-undecaprenol + UDP-N-acetyl-alpha-D-glucosamine <=> Undecaprenyl-diphospho-N-acetylmuramoyl-(N-acetylglucosamine)-L-alanyl-gamma-D-glutamyl-L-lysyl-D-alanyl-D-alanine + UDP (R05662, EC 2.4.1.227). Catalysed by UDP-N-acetylglucosamine--N-acetylmuramyl-(pentapeptide) pyrophosphoryl-undecaprenol N-acetylglucosamine transferase: QBD29_13510.
  UDP-N-acetylmuramoyl-L-alanyl-D-glutamate => UDP-N-acetylmuramoyl-L-alanyl-gamma-D-glutamyl-meso-2,6-diaminopimelate. ATP + UDP-N-acetylmuramoyl-L-alanyl-D-glutamate + meso-2,6-Diaminoheptanedioate <=> ADP + Orthophosphate + UDP-N-acetylmuramoyl-L-alanyl-gamma-D-glutamyl-meso-2,6-diaminopimelate (R02788, EC 6.3.2.13). Catalysed by UDP-N-acetylmuramoyl-L-alanyl-D-glutamate--2,6-diaminopimelate ligase: QBD29_06130.
  UDP-N-acetylmuramoyl-L-alanyl-gamma-D-glutamyl-meso-2,6-diaminopimelate + D-Alanyl-D-alanine => UDP-N-acetylmuramoyl-L-alanyl-D-glutamyl-6-carboxy-L-lysyl-D-alanyl-D-alanine. ATP + UDP-N-acetylmuramoyl-L-alanyl-gamma-D-glutamyl-meso-2,6-diaminopimelate + D-Alanyl-D-alanine <=> ADP + Orthophosphate + UDP-N-acetylmuramoyl-L-alanyl-D-glutamyl-6-carboxy-L-lysyl-D-alanyl-D-alanine (R04617, EC 6.3.2.10). Catalysed by UDP-N-acetylmuramoyl-tripeptide--D-alanyl-D-alanine ligase: murF.
  UDP-N-acetylmuramoyl-L-alanyl-D-glutamyl-6-carboxy-L-lysyl-D-alanyl-D-alanine + di-trans,poly-cis-Undecaprenyl phosphate => Undecaprenyl-diphospho-N-acetylmuramoyl-L-alanyl-D-glutamyl-meso-2,6-diaminopimeloyl-D-alanyl-D-alanine. UDP-N-acetylmuramoyl-L-alanyl-D-glutamyl-6-carboxy-L-lysyl-D-alanyl-D-alanine + di-trans,poly-cis-Undecaprenyl phosphate <=> UMP + Undecaprenyl-diphospho-N-acetylmuramoyl-L-alanyl-D-glutamyl-meso-2,6-diaminopimeloyl-D-alanyl-D-alanine (R05630, EC 2.7.8.13). Catalysed by phospho-N-acetylmuramoyl-pentapeptide-transferase: mraY.
  Undecaprenyl-diphospho-N-acetylmuramoyl-L-alanyl-D-glutamyl-meso-2,6-diaminopimeloyl-D-alanyl-D-alanine => Undecaprenyl-diphospho-N-acetylmuramoyl-(N-acetylglucosamine)-L-alanyl-D-glutamyl-meso-2,6-diaminopimeloyl-D-alanyl-D-alanine. Undecaprenyl-diphospho-N-acetylmuramoyl-L-alanyl-D-glutamyl-meso-2,6-diaminopimeloyl-D-alanyl-D-alanine + UDP-N-acetyl-alpha-D-glucosamine <=> Undecaprenyl-diphospho-N-acetylmuramoyl-(N-acetylglucosamine)-L-alanyl-D-glutamyl-meso-2,6-diaminopimeloyl-D-alanyl-D-alanine + UDP (R05032, EC 2.4.1.227). Catalysed by UDP-N-acetylglucosamine--N-acetylmuramyl-(pentapeptide) pyrophosphoryl-undecaprenol N-acetylglucosamine transferase: QBD29_13510.
  UDP-N-acetyl-3-(1-carboxyvinyl)-D-glucosamine => UDP-N-acetylmuramate. UDP-N-acetylmuramate + NADP+ <=> UDP-N-acetyl-3-(1-carboxyvinyl)-D-glucosamine + NADPH + H+ (R03192, EC 1.3.1.98). Catalysed by UDP-N-acetylmuramate dehydrogenase: murB.
  D-Alanine <=> D-Alanyl-D-alanine. ATP + 2 D-Alanine <=> ADP + Orthophosphate + D-Alanyl-D-alanine (R01150, EC 6.3.2.4). Catalysed by D-alanine-D-alanine ligase: QBD29_13480.
  di-trans,poly-cis-Undecaprenyl diphosphate => di-trans,poly-cis-Undecaprenyl phosphate. di-trans,poly-cis-Undecaprenyl diphosphate + H2O <=> di-trans,poly-cis-Undecaprenyl phosphate + Orthophosphate (R05627, EC 3.6.1.27). Catalysed by undecaprenyl-diphosphatase: QBD29_01655.

## Other genes on the map
  QBD29_06125: penicillin-binding protein 2 [K03587; EC 3.4.16.4]
  ftsW (QBD29_13515): putative lipid II flippase FtsW [K03588; EC 2.4.99.28]
  mtgA (QBD29_01690): monofunctional biosynthetic peptidoglycan transglycosylase [K03814; EC 2.4.99.28]
  QBD29_11060: PBP1A family penicillin-binding protein [K05366; EC 2.4.99.28, 3.4.16.4]
  pbpC (QBD29_16550): penicillin-binding protein 1C [K05367; EC 2.4.99.28]
  mrdA (QBD29_08010): penicillin-binding protein 2 [K05515; EC 3.4.16.4]
  rodA (QBD29_08005): rod shape-determining protein RodA [K05837; EC 2.4.99.28]
  QBD29_10370: D-alanyl-D-alanine carboxypeptidase [K07258; EC 3.4.16.4]
  dacB (QBD29_04430): D-alanyl-D-alanine carboxypeptidase/D-alanyl-D-alanine-endopeptidase [K07259; EC 3.4.16.4, 3.4.21.-]
